Monobactam biosynthesis - Campylobacter armoricus
KEGG pathway carm00261
Organism: Campylobacter armoricus (Prokaryotes > Bacteria > Campylobacterota > Campylobacter)
Derived from the reference map by orthology, which does not show that the pathway is active here.
Class: Metabolism > Biosynthesis of other secondary metabolites

Reactions:
L-Aspartate => 4-Phospho-L-aspartate. ATP + L-Aspartate <=> ADP + 4-Phospho-L-aspartate (R00480, EC 2.7.2.4). Catalysed by aspartate kinase: lysC (CARM_0733).
Sulfate => Adenylyl sulfate. ATP + Sulfate <=> Diphosphate + Adenylyl sulfate (R00529, EC 2.7.7.4). Catalysed by sulfate adenylyltransferase subunit 1: cysN (CARM_0285); sulfate adenylyltransferase subunit 2: cysD (CARM_0284); sulfate adenylyltransferase: sat (CARM_0216).
Pyruvate + L-Aspartate 4-semialdehyde => (2S,4S)-4-Hydroxy-2,3,4,5-tetrahydrodipicolinate. L-Aspartate 4-semialdehyde + Pyruvate <=> (2S,4S)-4-Hydroxy-2,3,4,5-tetrahydrodipicolinate + H2O (R10147, EC 4.3.3.7). Catalysed by 4-hydroxy-tetrahydrodipicolinate synthase: dapA (CARM_0691).
(2S,4S)-4-Hydroxy-2,3,4,5-tetrahydrodipicolinate => 2,3,4,5-Tetrahydrodipicolinate. 2,3,4,5-Tetrahydrodipicolinate + NAD+ + H2O <=> (2S,4S)-4-Hydroxy-2,3,4,5-tetrahydrodipicolinate + NADH + H+ (R04198, EC 1.17.1.8). Catalysed by 4-hydroxy-tetrahydrodipicolinate reductase: dapB (CARM_1443).
(2S,4S)-4-Hydroxy-2,3,4,5-tetrahydrodipicolinate => 2,3,4,5-Tetrahydrodipicolinate. 2,3,4,5-Tetrahydrodipicolinate + NADP+ + H2O <=> (2S,4S)-4-Hydroxy-2,3,4,5-tetrahydrodipicolinate + NADPH + H+ (R04199, EC 1.17.1.8). Catalysed by 4-hydroxy-tetrahydrodipicolinate reductase: dapB.

Other genes on the map:
asd (CARM_0531): aspartate-semialdehyde dehydrogenase [K00133; EC 1.2.1.11]
